Redox homeostasis > ascorbate-based redox regulation > ascorbate metabolism > L-galactose biosynthesis pathway > phosphomannose isomerase (PMI)
Aquilegia oxysepala, MapMan bin assignment (PLAZA 5.0)

Identifier: 10.5.6.1.1
Parent bin: Redox homeostasis > ascorbate-based redox regulation > ascorbate metabolism > L-galactose biosynthesis pathway

Genes assigned to this bin (1):
- Aqoxy3G00262
